GMP biosynthesis in Photorhabdus khanii NC19

Class: Purine metabolism. Proteins placed by automatic annotation (unreviewed entries).

Sub-pathway: GMP from XMP (L-Gln route)
Step 1 of 1: GMP synthase (glutamine-hydrolyzing) (EC 6.3.5.2). Genes: guaA (PTE_03760, W3V5L6)
  XMP + L-glutamine + ATP + H2O = GMP + L-glutamate + AMP + diphosphate + 2 H(+) [RHEA:11680]
